7-cyano-7-deazaguanine biosynthesis in Sphingobium chlorophenolicum L-1

Class: Purine metabolism. Proteins placed by automatic annotation (unreviewed entries).

Member: 6-carboxytetrahydropterin synthase (EC 4.1.2.50). Genes: Sphch_1925 (F6EUE9)
  7,8-dihydroneopterin 3'-triphosphate + H2O = 6-carboxy-5,6,7,8-tetrahydropterin + triphosphate + acetaldehyde + 2 H(+) [RHEA:27966]
Member: 7-carboxy-7-deazaguanine synthase (EC 4.3.99.3). Genes: queE (Sphch_2667, F6F088)
  6-carboxy-5,6,7,8-tetrahydropterin + H(+) = 7-carboxy-7-carbaguanine + NH4(+) [RHEA:27974]
Member: 7-cyano-7-deazaguanine synthase (EC 6.3.4.20). Genes: queC (Sphch_1926, F6EUF0), queC (Sphch_2666, F6F087)
  7-carboxy-7-carbaguanine + NH4(+) + 2 ATP = 7-cyano-7-carbaguanine + 2 AMP + 2 diphosphate + 2 H(+) [RHEA:27982]
